Isopentenyl diphosphate biosynthesis via mevalonate pathway in Ligilactobacillus equi DPC 6820

Class: Isoprenoid biosynthesis. Proteins placed by automatic annotation (unreviewed entries).

Other members. Genes: LEQ_2205c (V7HVB1), LEQ_2203c (V7HVE8)
